Organism: Phaeomoniella chlamydospora. Proteins placed by automatic annotation (unreviewed entries).

Member: glycogen(starch) synthase (EC 2.4.1.11). Genes: UCRPC4_g06056 (A0A0G2GFW7)
  [(1->4)-alpha-D-glucosyl](n) + UDP-alpha-D-glucose = [(1->4)-alpha-D-glucosyl](n+1) + UDP + H(+) [RHEA:18549]
Other members. Genes: UCRPC4_g06415 (A0A0G2DX37)

Pathway: glycogen biosynthesis (glycan biosynthesis) in Phaeomoniella chlamydospora.
